Coenzyme A biosynthesis in Cylindrospermopsis curvispora GIHE-G1

Class: Cofactor biosynthesis. Proteins placed by automatic annotation (unreviewed entries).

Sub-pathway: CoA from (R)-pantothenate
Step 1 of 5: pantothenate kinase (EC 2.7.1.33). Genes: coaX (IAR63_03885, A0A7H0F2F0)
  (R)-pantothenate + ATP = (R)-4'-phosphopantothenate + ADP + H(+) [RHEA:16373]
Step 3 of 5: phosphopantothenoylcysteine decarboxylase (EC 4.1.1.36); phosphopantothenate--cysteine ligase (CTP) (EC 6.3.2.5). Genes: coaBC (IAR63_08645, A0A7H0F4Q0)
  N-[(R)-4-phosphopantothenoyl]-L-cysteine + H(+) = (R)-4'-phosphopantetheine + CO2 [RHEA:16793]
  (R)-4'-phosphopantothenate + L-cysteine + CTP = N-[(R)-4-phosphopantothenoyl]-L-cysteine + CMP + diphosphate + H(+) [RHEA:19397]
Step 4 of 5: pantetheine-phosphate adenylyltransferase (EC 2.7.7.3). Genes: coaD (IAR63_09100, A0A7H0EWE8)
  (R)-4'-phosphopantetheine + ATP + H(+) = 3'-dephospho-CoA + diphosphate [RHEA:19801]
Step 5 of 5: dephospho-CoA kinase (EC 2.7.1.24). Genes: coaE (IAR63_16615, A0A7H0F053)
  3'-dephospho-CoA + ATP = ADP + CoA + H(+) [RHEA:18245]
